Pathway: Integrated stress response (ISR) signaling pathway - Pseudomonas solani Sm006
KEGG pathway psoa04156
Organism: Pseudomonas solani Sm006 (Prokaryotes > Bacteria > other Gammaproteobacteria > Pseudomonas)
The steps and any description are KEGG's general ones. This genome's genes are matched to them by orthology.
Class: Cellular Processes > Cell growth and death

Genes:
  dnaK (PSm6_12790): chaperone protein DnaK [K04043]
  groL (PSm6_33060): 60 kDa chaperonin [K04077; EC 5.6.1.7]
  htpG (PSm6_60350): chaperone protein HtpG [K04079]
  PSm6_41440: gamma-glutamylcyclotransferase [K07232; EC 4.3.2.7]
  PSm6_t00160: tRNA Met [K14230]
  PSm6_t00200: tRNA Met [K14230]
  PSm6_t00230: tRNA Met [K14230]
  PSm6_t00320: tRNA Met [K14230]
